Organism: Solanum lycopersicum
Source: MapMan bin assignment (PLAZA 5.0)

Genes assigned to this bin (3):
- LOC101254200 (small ribosomal subunit protein uS9)
- LOC101253316 (small ribosomal subunit protein uS9)
- LOC101264114 (small ribosomal subunit protein uS9)

MapMan bin: Protein biosynthesis > ribosome biogenesis > small ribosomal subunit (SSU) > SSU proteome > component RPS16
Identifier: 17.1.3.1.18
Parent bin: Protein biosynthesis > ribosome biogenesis > small ribosomal subunit (SSU) > SSU proteome
